1802.11 (emmamglass/ProbioticsAndWomensHealth): Nitrotoluene degradation
Organism: Mycobacterium farcinogenes
5 reactions and 4 genes.
The model file names no subsystems; reactions are grouped by the subsystem or pathway that their identifiers have in BiGG, VMH, KEGG or MetaCyc, so a group may be only a fragment of its pathway.
Gene identifiers with a prefix, such as azo:azo2517, appear to be sequence matches in KEGG and can belong to other species.

- 2,4-DNT + NADH + O2 + H+ ⇌ 4-Methyl-5-nitrocatechol + Nitrite + NAD in the cytosol. R09233 (EC 1.14.12.-, 1.14.12.24), encoded by azo:azo2517.
- 2,4-Diamino-6-nitrotoluene + Acetyl-CoA → 4-Acetamido-2-amino-6-nitrotoluene + CoA in the cytosol. acetyl-CoA:2,4-diamino-6-nitrotoluene N-acetyltransferase (EC 2.3.1.5), encoded by myv:G155_01320.
- Trinitrotoluene + 2 NADPH + 2 H+ ⇌ 4-Hydroxylamino-2,6-dinitrotoluene + H2O + 2 NADP in the cytosol. rxn07804 (EC 1.-.-.-), encoded by myv:G155_05685 or pmeg:FNZ07_14645.
- 2 NADH + 2 H+ + Trinitrotoluene ⇌ H2O + 2 NAD + 4-Hydroxylamino-2,6-dinitrotoluene in the cytosol. rxn07807 (EC 1.-.-.-), encoded by myv:G155_05685 or pmeg:FNZ07_14645.
- 2 NADH + 2 H+ + Trinitrotoluene ⇌ 2-Hydroxylamino-4,6-dinitrotoluene + H2O + 2 NAD in the cytosol. rxn07832 (EC 1.-.-.-), encoded by myv:G155_05685 or pmeg:FNZ07_14645.

Genes: azo:azo2517, myv:G155_01320, myv:G155_05685, pmeg:FNZ07_14645